Dopamine biosynthesis in Aphelocoma coerulescens

Class: Catecholamine biosynthesis. Proteins placed by automatic annotation (unreviewed entries).

Other members. Genes: Th_1 (APHCOE_R03986, A0A7K7C6K5)
